Glutathione biosynthesis in Paracoccus thiocyanatus

Class: Sulfur metabolism. Proteins placed by automatic annotation (unreviewed entries).

Sub-pathway: glutathione from L-cysteine and L-glutamate
Step 2 of 2: glutathione synthase (EC 6.3.2.3). Genes: gshB (DIE28_07710, A0A3D8PBR8)
  gamma-L-glutamyl-L-cysteine + glycine + ATP = glutathione + ADP + phosphate + H(+) [RHEA:13557]
